Citrate cycle (TCA cycle) in [Clostridium] bolteae (metagenomic species pangenome msp_0009)
Subsystem of Gut microbiome atlas model msp_0009, a genome-scale metabolic model of [Clostridium] bolteae (metagenomic species pangenome msp_0009). It holds 9 reactions.
The model file names no subsystems; reactions are grouped by the subsystem or pathway that their identifiers have in BiGG, VMH, KEGG or MetaCyc, so a group may be only a fragment of its pathway.

reaction | equation | compartment | EC | gene rule | PMID
rxn00199: Oxalosuccinate:NADP+ oxidoreductase (decarboxylating) | H+ + Oxalosuccinate -> CO2 + 2-Oxoglutarate | cytosol | 1.1.1.42 | - | -
rxn14048: 2-oxoglutarate:ferredoxin oxidoreductase (decarboxylating) | CoA + 2-Oxoglutarate + 2 Oxidizedferredoxin -> CO2 + 2 H+ + Succinyl-CoA + 2 Reducedferredoxin | cytosol | 1.2.7.3 | - | -
rxn00250: Pyruvate:carbon-dioxide ligase (ADP-forming) | ATP + Pyruvate + H2CO3 <-> ADP + Phosphate + Oxaloacetate + H+ | cytosol | 6.4.1.1 | - | -
rxn00256: Citrate oxaloacetate-lyase ((pro-3S)-CH2COO- -> acetyl-CoA) | H2O + Acetyl-CoA + Oxaloacetate -> CoA + H+ + Citrate | cytosol | 2.3.3.1, 2.3.3.3, 4.1.3.7 | - | -
rxn00974: citrate hydro-lyase | Citrate <-> H2O + cis-Aconitate | cytosol | 4.2.1.3, 4.2.1.4 | - | -
rxn01388: isocitrate hydro-lyase | Isocitrate <-> H2O + cis-Aconitate | cytosol | 4.2.1.3 | - | -
rxn00799: (S)-Malate hydro-lyase | L-Malate <-> H2O + Fumarate | cytosol | 4.2.1.2 | - | -
rxn06109: Succinate:ubiquinone oxidoreductase | Succinate + Q <-> Fumarate + QH2 | cytosol | 1.3.5.1 | - | -
rxn01387: Isocitrate:NADP+ oxidoreductase (decarboxylating) | NADPH + H+ + Oxalosuccinate -> NADP + Isocitrate | cytosol | 1.1.1.42 | - | -